Organism: Tieghemostelium lacteum. Proteins placed by automatic annotation (unreviewed entries).

Other members. Genes: DLAC_09041 (A0A151Z900)

Pathway: GMP biosynthesis (purine metabolism) in Tieghemostelium lacteum.
